EIF5A hypusination in Aspergillus campestris IBT 28561

Class: Protein modification. Proteins placed by automatic annotation (unreviewed entries).

Member: deoxyhypusine monooxygenase (EC 1.14.99.29). Genes: LIA1 (P168DRAFT_291155, A0A2I1CZC6)
  [eIF5A protein]-deoxyhypusine + AH2 + O2 = [eIF5A protein]-hypusine + A + H2O [RHEA:14101]
